Selenocysteinyl-tRNA(Sec) biosynthesis in Tolypocladium ophioglossoides CBS 100239

Class: Aminoacyl-tRNA biosynthesis. Proteins placed by automatic annotation (unreviewed entries).

Other members. Genes: TOPH_02682 (A0A0L0NFA4), TOPH_01886 (A0A0L0NHA5)
